Glycerolipid metabolism in Paraburkholderia sprentiae WSM5005
Subsystem of EMBL GEMs Paraburkholderia sprentiae WSM5005, a genome-scale metabolic model of Paraburkholderia sprentiae WSM5005. It holds 3 reactions and 4 genes.
The model file names no subsystems; reactions are grouped by the subsystem or pathway that their identifiers have in BiGG, VMH, KEGG or MetaCyc, so a group may be only a fragment of its pathway.

- D-Glyceraldehyde + H+ + Nicotinamide adenine dinucleotide phosphate - reduced -> Glycerol + Nicotinamide adenine dinucleotide phosphate in the cytosol. Alcohol dehydrogenase  glycerol  NADP (EC 1.1.1.72), encoded by WP_027196129.1 or WP_027196609.1.
- ATP + Dihydroxyacetone -> ADP + Dihydroxyacetone phosphate + H+ in the cytosol. Dihydroxyacetone kinase (EC 2.7.1.29), encoded by WP_027195239.1.
- D-Glyceraldehyde + H2O + Nicotinamide adenine dinucleotide -> (R)-Glycerate + 2 H+ + Nicotinamide adenine dinucleotide - reduced in the cytosol. D-Glyceraldehyde dehydrogenase (EC 1.2.1.3), encoded by WP_027194167.1.